Dimethylallyl diphosphate biosynthesis in Bordetella flabilis

Class: Isoprenoid biosynthesis. Proteins placed by automatic annotation (unreviewed entries).

Sub-pathway: dimethylallyl diphosphate from (2E)-4-hydroxy-3-methylbutenyl diphosphate
Step 1 of 1: 4-hydroxy-3-methylbut-2-enyl diphosphate reductase (EC 1.17.7.4). Genes: ispH (BAU07_08520, A0A193GAX2)
  dimethylallyl diphosphate + 2 oxidized [2Fe-2S]-[ferredoxin] + H2O = (2E)-4-hydroxy-3-methylbut-2-enyl diphosphate + 2 reduced [2Fe-2S]-[ferredoxin] + 2 H(+) [RHEA:24825]
  isopentenyl diphosphate + 2 oxidized [2Fe-2S]-[ferredoxin] + H2O = (2E)-4-hydroxy-3-methylbut-2-enyl diphosphate + 2 reduced [2Fe-2S]-[ferredoxin] + 2 H(+) [RHEA:24488]
